Phenylalanine, tyrosine and tryptophan biosynthesis in Prevotella copri 2 (metagenomic species pangenome msp_0224)
Subsystem of Gut microbiome atlas model msp_0224, a genome-scale metabolic model of Prevotella copri 2 (metagenomic species pangenome msp_0224). It holds 18 reactions.
The model file names no subsystems; reactions are grouped by the subsystem or pathway that their identifiers have in BiGG, VMH, KEGG or MetaCyc, so a group may be only a fragment of its pathway.

- L-Serine + indol -> H2O + L-Tryptophan in the cytosol. L-Serine hydro-lyase (adding indoleglycerol-phosphate) (EC 4.2.1.20), no gene assigned.
- H+ + Pretyrosine -> H2O + CO2 + L-Phenylalanine in the cytosol. L-Arogenate hydro-lyase (decarboxylating) (EC 4.2.1.51, 4.2.1.91), no gene assigned.
- H2O + Phosphoenolpyruvate + D-Erythrose4-phosphate -> Phosphate + H+ + DAHP in the cytosol. Phosphoenolpyruvate:D-erythrose-4-phosphate (EC 2.5.1.54, 4.1.2.15), no gene assigned.
- DAHP -> Phosphate + H+ + 5-Dehydroquinate in the cytosol. 2-Dehydro-3-deoxy-D-arabino-heptonate 7-phosphate phosphate-lyase (EC 4.2.3.4, 4.6.1.3), no gene assigned.
- 5-Dehydroquinate -> H2O + 3-Dehydroshikimate in the cytosol. 3-Dehydroquinate hydro-lyase (EC 4.2.1.10), no gene assigned.
- NADP + Shikimate <-> NADPH + H+ + 3-Dehydroshikimate in the cytosol. Shikimate:NADP+ 5-oxidoreductase (EC 1.1.1.25, 1.1.1.282), no gene assigned.
- Glyceraldehyde3-phosphate + indol -> Indoleglycerol phosphate in the cytosol. (1S,2R)-1-C-(indol-3-yl)glycerol 3-phosphate (EC 4.1.2.8, 4.2.1.20), no gene assigned.
- ATP + Shikimate -> ADP + 3-phosphoshikimate in the cytosol. ATP:shikimate 3-phosphotransferase (EC 2.7.1.71), no gene assigned.
- Phosphoenolpyruvate + 3-phosphoshikimate <-> Phosphate + H+ + 5-O--1-Carboxyvinyl-3-phosphoshikimate in the cytosol. Phosphoenolpyruvate:3-phosphoshikimate (EC 2.5.1.19), no gene assigned.
- 5-O--1-Carboxyvinyl-3-phosphoshikimate -> Phosphate + H+ + Chorismate in the cytosol. 5-O-(1-Carboxyvinyl)-3-phosphoshikimate phosphate-lyase (EC 4.2.3.5), no gene assigned.
- NH3 + Chorismate -> H2O + Pyruvate + H+ + Anthranilate in the cytosol. Chorismate pyruvate-lyase (amino-accepting) (EC 4.1.3.27), no gene assigned.
- Anthranilate + PRPP -> PPi + N-5-phosphoribosyl-anthranilate in the cytosol. N-(5-Phospho-D-ribosyl)anthranilate:pyrophosphate (EC 2.4.2.18), no gene assigned.
- N-5-phosphoribosyl-anthranilate <-> 1-(2-carboxyphenylamino)-1-deoxyribulose 5-phosphate in the cytosol. N-(5-Phospho-beta-D-ribosyl)anthranilate ketol-isomerase (EC 5.3.1.24), no gene assigned.
- H+ + 1-(2-carboxyphenylamino)-1-deoxyribulose 5-phosphate -> H2O + CO2 + Indoleglycerol phosphate in the cytosol. 1-(2-Carboxyphenylamino)-1-deoxy-D-ribulose-5-phosphate (EC 4.1.1.48), no gene assigned.
- L-Glutamine + Chorismate -> Pyruvate + L-Glutamate + H+ + Anthranilate in the cytosol. Chorismate pyruvate-lyase (amino-accepting) (EC 4.1.3.27), no gene assigned.
- Chorismate -> Prephenate in the cytosol. Chorismate pyruvatemutase (EC 5.4.99.5), no gene assigned.
- H+ + Prephenate -> H2O + CO2 + Phenylpyruvate in the cytosol. Prephenate hydro-lyase (decarboxylating) (EC 4.2.1.51, 4.2.1.91), no gene assigned.
- NAD + Prephenate -> NADH + CO2 + p-hydroxyphenylpyruvate in the cytosol. Prephenate:NAD+ oxidoreductase(decarboxylating) (EC 1.3.1.12, 1.3.1.43, 1.3.1.52), no gene assigned.